Organism: Azospirillum lipoferum 4B. Proteins placed by automatic annotation (unreviewed entries).

Member: enoyl-[acyl-carrier-protein] reductase (NADH) (EC 1.3.1.9). Genes: fabI1 (AZOLI_0839, G7Z471), fabI2 (AZOLI_2242, G7Z929)
  a 2,3-saturated acyl-[ACP] + NAD(+) = a (2E)-enoyl-[ACP] + NADH + H(+) [RHEA:10240]
Member: beta-ketoacyl-[acyl-carrier-protein] synthase III (EC 2.3.1.180). Genes: fabH (AZOLI_0878, G7Z5J8)
  malonyl-[ACP] + acetyl-CoA + H(+) = 3-oxobutanoyl-[ACP] + CO2 + CoA [RHEA:12080]
Member: 3-oxoacyl-[acyl-carrier-protein] reductase (EC 1.1.1.100). Genes: fabG3 (AZOLI_1673, G7Z5D7)
  a (3R)-hydroxyacyl-[ACP] + NADP(+) = a 3-oxoacyl-[ACP] + NADPH + H(+) [RHEA:17397]
Member: beta-ketoacyl-[acyl-carrier-protein] synthase I (EC 2.3.1.41); beta-ketoacyl-[acyl-carrier-protein] synthase II (EC 2.3.1.179). Genes: fabF (AZOLI_1670, G7Z7K0)
  a fatty acyl-[ACP] + malonyl-[ACP] + H(+) = a 3-oxoacyl-[ACP] + holo-[ACP] + CO2 [RHEA:22836]
  (9Z)-hexadecenoyl-[ACP] + malonyl-[ACP] + H(+) = 3-oxo-(11Z)-octadecenoyl-[ACP] + holo-[ACP] + CO2 [RHEA:55040]
Other members. Genes: accB1 (AZOLI_0969, G7Z4H7), acpP (AZOLI_1671, G7Z7K1), AZOLI_p10840 (G7ZC09), accB2 (AZOLI_p20719, G7ZD32)

Pathway: fatty acid biosynthesis (lipid metabolism) in Azospirillum lipoferum 4B.
